Carbohydrate-active enzymes of one genome, by CAZy family (locus or protein name [GenBank protein]).
Glycoside Hydrolases (GH) in 32 proteins; GlycosylTransferases (GT) in 34 proteins; Carbohydrate Esterases (CE) in 4 proteins; Auxiliary Activitys (AA) in 1 proteins; Carbohydrate-Binding Modules (CBM) in 19 proteins

GH2 (1): HQ400_17410 (EbgA) [QWL59775.1]
GH4 (1): HQ400_14405 [QWL59291.1]
GH13 (4): HQ400_10775 [QWL58692.1]; HQ400_01155 [QWL57176.1]; HQ400_19310 (TreC) [QWL60084.1]; HQ400_06390 [QWL60460.1]
GH18+CBM5+CBM5 (1): HQ400_00440 [QWL57058.1]
GH18+CBM5+CBM73 (1): HQ400_16875 [QWL59697.1]
GH19+CBM5 (1): HQ400_06620 [QWL58028.1]
GH20 (1): HQ400_09285 [QWL58446.1]
GH23 (6): HQ400_04430 (MltF) [QWL57683.1]; HQ400_09150 [QWL58423.1]; HQ400_14730 [QWL60530.1]; HQ400_19900 (MltC) [QWL60172.1]; HQ400_12240 [QWL58938.1]; HQ400_18665 [QWL60566.1]
GH36 (1): HQ400_05395 [QWL57842.1]
GH38 (1): HQ400_05015 (MngB) [QWL57786.1]
GH63 (1): HQ400_01515 (YgjK) [QWL57232.1]
GH73 (1): HQ400_08935 (FlgJ) [QWL58390.1]
GH84 (1): HQ400_09505 [QWL58486.1]
GH102 (1): HQ400_06425 (MltA) [QWL58003.1]
GH103 (2): HQ400_00675 (MltB) [QWL57096.1]; HQ400_09235 (MltB) [QWL58437.1]
GHnc (2): HQ400_13330 [QWL60518.1]; HQ400_05940 (MltG) [QWL57924.1]
GT1 (1): HQ400_12880 [QWL59039.1]
GT2 (5): HQ400_15135 (ArnC) [QWL59420.1]; HQ400_17235 [QWL59750.1]; HQ400_16695 [QWL59667.1]; HQ400_00120 [QWL57005.1]; HQ400_10760 [QWL58689.1]
GT4 (5): HQ400_09755 [QWL58529.1]; HQ400_16710 [QWL59670.1]; HQ400_16130 [QWL59577.1]; HQ400_16165 [QWL59584.1]; HQ400_16700 [QWL59668.1]
GT4+CE4 (1): HQ400_16160 [QWL59583.1]
GT5 (1): HQ400_13930 (GlgA) [QWL59225.1]
GT8 (1): HQ400_21805 [QWL60708.1]
GT9 (5): HQ400_16135 (fragment) [QWL59578.1]; HQ400_17230 [QWL59749.1]; HQ400_17240 (WaaF) [QWL59751.1]; HQ400_16140 (fragment) [QWL59579.1]; HQ400_16360 [QWL59614.1]
GT19 (1): HQ400_11095 (LpxB) [QWL58744.1]
GT25 (2): HQ400_09765 [QWL58531.1]; HQ400_16150 [QWL59581.1]
GT28 (1): HQ400_18720 (MurG) [QWL59989.1]
GT30 (1): HQ400_17245 (WaaA) [QWL59752.1]
GT35 (1): HQ400_07405 [QWL58147.1]
GT51 (3): HQ400_20455 (MrcB) [QWL60264.1]; HQ400_01040 [QWL57155.1]; HQ400_06665 (MtgA) [QWL58037.1]
GT104 (1): HQ400_00870 (EarP) [QWL57128.1]
GT119 (2): HQ400_18715 (FtsW) [QWL59988.1]; HQ400_00680 (RodA) [QWL57097.1]
GT121 (1): HQ400_16155 [QWL59582.1]
GTnc (2): HQ400_10770 [QWL58691.1]; HQ400_08440 (PseH) [QWL58313.1]
CE9 (2): HQ400_21130 (NagA) [QWL60373.1]; HQ400_09300 (NagA) [QWL58449.1]
CE11 (1): HQ400_18745 (LpxC) [QWL59994.1]
AA10+CBM73 (1): HQ400_13800 (GbpA) [QWL59201.1]
CBM5+CBM5 (1): HQ400_00445 [QWL57059.1]
CBM5+GH19+CBM73 (1): HQ400_00450 [QWL57060.1]
CBM13 (1): HQ400_16395 [QWL60545.1]
CBM34+GH13 (1): HQ400_15870 (MalZ) [QWL59535.1]
CBM41+GH13 (1): HQ400_13725 (PulA) [QWL59186.1]
CBM48+GH13 (2): HQ400_20295 (GlgX) [QWL60235.1]; HQ400_20300 (GlgB) [QWL60236.1]
CBM50 (2): HQ400_12500 [QWL58977.1]; HQ400_15375 [QWL59452.1]
CBM50+CBM50 (1): HQ400_20805 [QWL60326.1]
CBM73+GH18+CBM5 (1): HQ400_00485 [QWL57062.1]
CBMnc (1): HQ400_16400 [QWL60546.1]

This is Aeromonas jandaei 4956.